Pyrimidine biosynthesis in Sphaerobacter thermophilus DSM 20745

Genome GCF_000024985.1 (Other_Bacteria); 9 of 10 orthologous groups present.

- PyrB, Asparta (COG0540; Hte carbamoyltransferase, catalytic subunit): STHE_RS09335 (WP_148219949.1, 309 aa)
- AllB, Dihydroorotase (COG0044; EC 3.5.2.3): STHE_RS04690 (WP_245534881.1, 428 aa), STHE_RS07030 (WP_012871872.1, 460 aa), STHE_RS14680 (WP_012873372.1, 473 aa)
  (S)-dihydroorotate + H2O = N-carbamoyl-L-aspartate + H(+)
- PyrD, Dihydroorotate dehydrogenase (COG0167; EC 1.3.5.2): STHE_RS16020 (WP_012873639.1, 364 aa)
  (S)-dihydroorotate + a quinone = orotate + a quinol
- PyrE, Orotate phosphoribosyltransferase (COG0461; EC 2.4.2.10): STHE_RS04705 (WP_012871421.1, 201 aa), STHE_RS15170 (WP_012873466.1, 214 aa)
  orotidine 5'-phosphate + diphosphate = orotate + 5-phospho-alpha-D-ribose 1-diphosphate
- PyrF, Orotidine-5'-phosphate decarboxylase (COG0284; EC 4.1.1.23): STHE_RS03230 (WP_012871137.1, 277 aa)
  orotidine 5'-phosphate + H(+) = UMP + CO2
- Adk, Adenylate kinase (COG0563; EC 2.7.4.3): STHE_RS05295 (WP_012871540.1, 229 aa)
  AMP + ATP = 2 ADP
- PyrH, Uridylate kinase (COG0528; EC 2.7.4.22): STHE_RS08795 (WP_012872216.1, 248 aa)
  UMP + ATP = UDP + ADP
- Ndk, Nucleoside diphosphate kinase (COG0105; EC 2.7.4.6): STHE_RS11715 (WP_012872797.1, 150 aa)
  (1) a ribonucleoside 5'-diphosphate + ATP = a ribonucleoside 5'-triphosphate + ADP. (2) a 2'-deoxyribonucleoside 5'-diphosphate + ATP = a 2'-deoxyribonucleoside 5'-triphosphate + ADP
- PyrG, CTP synthase (UTP-ammonia lyase) (COG0504; EC 6.3.4.2): STHE_RS07225 (WP_012871911.1, 553 aa)
  UTP + L-glutamine + ATP + H2O = CTP + L-glutamate + ADP + phosphate + 2 H(+)
Not found in this genome: PyrC (COG0418)
